# Protein biosynthesis > organelle machinery > mitochondrial ribosome biogenesis > large ribosomal subunit proteome > component uL5m

Organism: Zea mays
Source: MapMan bin assignment (MapMan store resource 537)

Genes assigned to this bin (1):
- LOC100272629 (60S ribosomal protein L5, mitochondrial-like)

Identifier: 17.6.1.2.5
Parent bin: Protein biosynthesis > organelle machinery > mitochondrial ribosome biogenesis > large ribosomal subunit proteome
